Lipoprotein biosynthesis (signal peptide cleavage) in Candidatus Gullanella endobia

Class: Protein modification. Proteins placed by automatic annotation (unreviewed entries).

Other members. Genes: lspA (FVIR_GE00233, A0A143WQU1)
